# Legionellosis - Rattus norvegicus (rat)
KEGG pathway rno05134
Organism: Rattus norvegicus (rat) (Eukaryotes > Animals > Mammals > Rodents)
The steps and any description are KEGG's general ones. This genome's genes are matched to them by orthology.
Class: Human Diseases > Infectious disease: bacterial

Legionellosis is a potentially fatal infectious disease caused by the bacterium Legionella pneumophila and other legionella species. Two distinct clinical and epidemiological syndromes are associated with Legionella species: Legionnaires' disease is the more severe form of the infection, which may involve pneumonia, and Pontiac fever is a milder respiratory illness. The pathogenesis of L. pneumophila is derived from its growth within lung macrophages. One of the L. pneumophila's type IV secretion systems, the Dot/Icm secretion system, is of critical importance for its ability to replicate and to cause disease. The Dot/Icm substrates modulate multiple host cell processes and in particular, redirect trafficking of the L. pneumophila phagosome and mediate its conversion into an ER-derived organelle competent for intracellular bacterial replication. L. pneumophila also manipulates host cell death and survival pathways in a way that allows continued intracellular replication.

Interactions and regulation (reference wiring, genes placed by orthology)
  Key: -> activation, -| inhibition, => induced expression, =| repressed expression, --- binding, -+- dissociation, ..> indirect effect, -/- lost interaction, ... state change.
  C3 --- Cr1l
  Apaf1 -> Casp9
  Casp9 -> Casp3
  Cycs group (Cycs, Cyct, Cycsl3, Cycsl1, Cycsl2, 120099910 [CYC]) -> Casp9
  C3 --- the complex of Itgam + Itgb2
  Nfkbia -+- Nfkb1/Rela
  Eef1a1l1 group (Eef1a1l1, Eef1a1l2, Eef1a1, Eef1a2) -> Hsf1
  Hsf1 => Hspa1b group (Hspa1b, Hspa8, Hspa1a, Hspa1l, Haus8l2)
  Lipopolysaccharide is linked to Tlr2 and Tlr4 (relation type not given)
  Tlr2 -> Myd88
  Myd88 => Tnf; Il1b; Il6; Il12a/Il12b; Cxcl2/Cxcl3/Cxcl1 (indirect effect)
  Tlr4 -> Myd88
  Tlr5 -> Myd88
  Naip6/Naip5 -> Casp7; Casp1 (indirect effect)
  Casp1 -> Il18; Il1b
  Casp1 -> Casp7 (indirect effect)
  the complex of Nlrc4 + Pycard -> Casp1
  Cd14 -> Tlr2; Tlr4

Genes
  Rab1b (100126191): ras-related protein Rab-1B [K07875]
  Eef1a1l1 (100360413): elongation factor 1-alpha 1-like [K03231]
  Eef1a1l2 (103691939): elongation factor 1-alpha 1-like [K03231]
  Hspd1l1 (103694176): 60 kDa heat shock protein, mitochondrial-like [K04077; EC 5.6.1.7]
  Hspa1b (108348108): heat shock 70 kDa protein 1A [K03283]
  Cxcl2 (114105): C-X-C motif chemokine 2 precursor [K05505]
  Vcp (116643): transitional endoplasmic reticulum ATPase [K13525]
  120099910: cytochrome c [K08738]
  Eef1a1 (171361): elongation factor 1-alpha 1 [K03231]
  Cxcl3 (171551): C-X-C motif chemokine 3 precursor [K05505]
  Naip6 (191568): NLR family, apoptosis inhibitory protein 6 [K12807]
  C3 (24232): complement C3 precursor [K03990]
  Hspa8 (24468): heat shock cognate 71 kDa protein [K03283]
  Hspa1a (24472): heat shock 70 kDa protein 1B [K03283]
  Il1b (24494): interleukin-1 beta [K04519]
  Il6 (24498): interleukin-6 precursor [K05405]
  Eef1a2 (24799): elongation factor 1-alpha 2 [K03231]
  Tnf (24835): tumor necrosis factor [K03156]
  Hspa1l (24963): heat shock 70 kDa protein 1-like [K03283]
  Itgam (25021): integrin alpha-M precursor [K06461]
  Casp1 (25166): caspase-1 [K01370; EC 3.4.22.36]
  Cycs (25309): cytochrome c, somatic [K08738]
  Cyct (25310): cytochrome c, testis-specific [K08738]
  Casp3 (25402): caspase-3 [K02187; EC 3.4.22.56]
  Nfkbia (25493): NF-kappa-B inhibitor alpha [K04734]
  Pycard (282817): apoptosis-associated speck-like protein containing a CARD [K12799]
  Clk4 (287269): dual specificity protein kinase CLK4 isoform 3 [K23561; EC 2.7.12.1]
  Sar1b (287276): GTP-binding protein SAR1b [K07953; EC 3.6.5.-]
  Tlr5 (289337): toll-like receptor 5 [K10168]
  Cycsl3 (290019): cytochrome c, somatic-like [K08738]
  Il18 (29197): interleukin-18 [K05482]
  Tlr4 (29260): toll-like receptor 4 precursor [K10160]
  Hbs1l (293408): HBS1-like protein [K14416]
  Eef1g (293725): elongation factor 1-gamma [K03233]
  Naip5 (294691): baculoviral IAP repeat-containing protein 1f isoform X2 [K12807]
  Nlrc4 (298784): NLR family CARD domain-containing protein 4 [K12805]
  Myd88 (301059): myeloid differentiation primary response protein MyD88 [K04729]
  Clk1 (301434): dual specificity protein kinase CLK1 [K23561; EC 2.7.12.1]
  Rela (309165): transcription factor p65 [K04735]
  Nfkb2 (309452): nuclear factor NF-kappa-B p100 subunit [K04469]
  Itgb2 (309684): integrin beta-2 precursor [K06464]
  Tlr2 (310553): toll-like receptor 2 precursor [K10159]
  Sec22b (310710): vesicle-trafficking protein SEC22b precursor [K08517]
  Bcl2l13 (312682): bcl-2-like protein 13 [K15485]
  Sar1a (361842): GTP-binding protein SAR1a [K07953; EC 3.6.5.-]
  Cr1l (54243): complement component receptor 1-like protein isoform 2 precursor [K04011]
  Casp9 (58918): caspase-9 [K04399; EC 3.4.22.62]
  Cd14 (60350): monocyte differentiation antigen CD14 precursor [K04391]
  Hspd1 (63868): 60 kDa heat shock protein, mitochondrial [K04077; EC 5.6.1.7]
  Casp7 (64026): caspase-7 [K04397; EC 3.4.22.60]
  Casp8 (64044): caspase-8 [K04398; EC 3.4.22.61]
  Arf1 (64310): ADP-ribosylation factor 1 [K07937]
  Il12b (64546): interleukin-12 subunit beta precursor [K05425]
  Cycsl1 (679794): cytochrome c, somatic-like [K08738]
  Haus8l2 (680121): heat shock cognate 71 kDa protein-like [K03283]
  Cycsl2 (690675): cytochrome c, somatic-like [K08738]
  Apaf1 (78963): apoptotic protease-activating factor 1 [K02084]
  Arf2 (79119): ADP-ribosylation factor 2 [K07937]
  Hsf1 (79245): heat shock factor protein 1 [K09414]
  Cxcl1 (81503): growth-regulated alpha protein precursor [K05505]
  Nfkb1 (81736): nuclear factor NF-kappa-B p105 subunit [K02580]
  Rab1a (81754): ras-related protein Rab-1A [K07874]
  Il12a (84405): interleukin-12 subunit alpha precursor [K05406]
  Bnip3 (84480): BCL2/adenovirus E1B 19 kDa protein-interacting protein 3 [K15464]

Compounds on the reference map, across all species
Lipopolysaccharide; 1-Phosphatidyl-1D-myo-inositol 4-phosphate

Diseases
  Legionellosis (H00311)

Related pathways
  Apoptosis; Complement and coagulation cascades; Toll-like receptor signaling pathway

References
  Newton HJ et al. Molecular pathogenesis of infections caused by Legionella pneumophila. Clin Microbiol Rev 23:274-98 (2010) doi:10.1128/CMR.00052-09
  Shin S and Roy CR. Host cell processes that influence the intracellular survival of Legionella pneumophila. Cell Microbiol 10:1209-20 (2008) doi:10.1111/j.1462-5822.2008.01145.x
  Ensminger AW and Isberg RR. Legionella pneumophila Dot/Icm translocated substrates: a sum of parts. Curr Opin Microbiol 12:67-73 (2009) doi:10.1016/j.mib.2008.12.004
  Chang B et al. Identification of a novel adhesion molecule involved in the virulence of Legionella pneumophila. Infect Immun 73:4272-80 (2005) doi:10.1128/IAI.73.7.4272-4280.2005
  Liu M et al. Legionella pneumophila EnhC is required for efficient replication in tumour necrosis factor alpha-stimulated macrophages. Cell Microbiol 10:1906-23 (2008) doi:10.1111/j.1462-5822.2008.01180.x
  Weber SS et al. The inositol polyphosphate 5-phosphatase OCRL1 restricts intracellular growth of Legionella, localizes to the replicative vacuole and binds to the bacterial effector LpnE. Cell Microbiol 11:442-60 (2009) doi:10.1111/j.1462-5822.2008.01266.x
  Newton HJ et al. Identification of Legionella pneumophila-specific genes by genomic subtractive hybridization with Legionella micdadei and identification of lpnE, a gene required for efficient host cell entry. Infect Immun 74:1683-91 (2006) doi:10.1128/IAI.74.3.1683-1691.2006
  De Buck E et al. The role of protein secretion systems in the virulence of the intracellular pathogen Legionella pneumophila. Microbiology 153:3948-53 (2007) doi:10.1099/mic.0.2007/012039-0
  Chong A et al. The purified and recombinant Legionella pneumophila chaperonin alters mitochondrial trafficking and microfilament organization. Infect Immun 77:4724-39 (2009) doi:10.1128/IAI.00150-09
  Cooper NR. Complement evasion strategies of microorganisms. Immunol Today 12:327-31 (1991) PMID:1721820
  Machner MP and Isberg RR. Targeting of host Rab GTPase function by the intravacuolar pathogen Legionella pneumophila. Dev Cell 11:47-56 (2006) doi:10.1016/j.devcel.2006.05.013
  Neumeister B et al. Legionella pneumophila induces apoptosis via the mitochondrial death pathway. Microbiology 148:3639-50 (2002) doi:10.1099/00221287-148-11-3639
  Laguna RK et al. A Legionella pneumophila-translocated substrate that is required for growth within macrophages and protection from host cell death. Proc Natl Acad Sci U S A 103:18745-50 (2006) doi:10.1073/pnas.0609012103
  Ge J et al. A Legionella type IV effector activates the NF-kappaB pathway by phosphorylating the IkappaB family of inhibitors. Proc Natl Acad Sci U S A 106:13725-30 (2009) doi:10.1073/pnas.0907200106
  Kubori T et al. Legionella translocates an E3 ubiquitin ligase that has multiple U-boxes with distinct functions. Mol Microbiol 67:1307-19 (2008) doi:10.1111/j.1365-2958.2008.06124.x
  Shen X et al. Targeting eEF1A by a Legionella pneumophila effector leads to inhibition of protein synthesis and induction of host stress response. Cell Microbiol 11:911-26 (2009) doi:10.1111/j.1462-5822.2009.01301.x
  Belyi Y et al. Region of elongation factor 1A1 involved in substrate recognition by Legionella pneumophila glucosyltransferase Lgt1: identification of Lgt1 as a retaining glucosyltransferase. J Biol Chem 284:20167-74 (2009) doi:10.1074/jbc.M109.008441
  Belyi Y et al. Lgt: a family of cytotoxic glucosyltransferases produced by Legionella pneumophila. J Bacteriol 190:3026-35 (2008) doi:10.1128/JB.01798-07
  Akhter A et al. Caspase-7 activation by the Nlrc4/Ipaf inflammasome restricts Legionella pneumophila infection. PLoS Pathog 5:e1000361 (2009) doi:10.1371/journal.ppat.1000361
  Palusinska-Szysz M and Janczarek M. Innate immunity to Legionella and toll-like receptors - review. Folia Microbiol (Praha) 55:508-14 (2010) doi:10.1007/s12223-010-0084-8
